# Vesicle trafficking > multi-pathway trafficking regulation > clathrin coated vesicle (CCV) machinery > CCV plasma membrane detachment

Organism: Beta vulgaris subsp. vulgaris
Source: MapMan bin assignment (MapMan store resource 534)

Vesicle trafficking > multi-pathway trafficking regulation > clathrin coated vesicle (CCV) machinery > CCV plasma membrane detachment > dynamin (DRP2) (1):
bv6_146000_mafn

Identifier: 22.5.1.9
Parent bin: Vesicle trafficking > multi-pathway trafficking regulation > clathrin coated vesicle (CCV) machinery
Child terms with annotated genes: Vesicle trafficking > multi-pathway trafficking regulation > clathrin coated vesicle (CCV) machinery > CCV plasma membrane detachment > dynamin (DRP2) (1)
